# Riboflavin metabolism - Methanothermobacter wolfeii
KEGG pathway mwo00740
Organism: Methanothermobacter wolfeii (Prokaryotes > Archaea > Methanobacteriota > Methanothermobacter)
The steps and any description are KEGG's general ones. This genome's genes are matched to them by orthology.
Class: Metabolism > Metabolism of cofactors and vitamins

## Riboflavin biosynthesis, fungi, GTP => riboflavin/FMN/FAD (module M00911, partly present)
1) GTP => 2,5-Diamino-6-(5-phospho-D-ribosylamino)pyrimidin-4(3H)-one. Reaction R00425. No gene is listed for this step.
2) 2,5-Diamino-6-(5-phospho-D-ribosylamino)pyrimidin-4(3H)-one => 2,5-Diamino-6-(5-phospho-D-ribitylamino)pyrimidin-4(3H)-one. 2,5-Diamino-6-(5-phospho-D-ribosylamino)pyrimidin-4(3H)-one + NADH + H+ <=> 2,5-Diamino-6-(5-phospho-D-ribitylamino)pyrimidin-4(3H)-one + NAD+ (R09375, EC 1.1.1.302). Catalysed by 2,5-diamino-6-(ribosylamino)-4(3H)-pyrimidinone 5'-phosphate reductase: MWSIV6_0647. Alternatively: 2,5-Diamino-6-(5-phospho-D-ribosylamino)pyrimidin-4(3H)-one + NADPH + H+ <=> 2,5-Diamino-6-(5-phospho-D-ribitylamino)pyrimidin-4(3H)-one + NADP+ (R09376, EC 1.1.1.302). Catalysed by 2,5-diamino-6-(ribosylamino)-4(3H)-pyrimidinone 5'-phosphate reductase: MWSIV6_0647.
3) 2,5-Diamino-6-(5-phospho-D-ribitylamino)pyrimidin-4(3H)-one => 5-Amino-6-(5'-phospho-D-ribitylamino)uracil. Reaction R09377. No gene is listed for this step.
4) 5-Amino-6-(5'-phospho-D-ribitylamino)uracil => 5-Amino-6-(1-D-ribitylamino)uracil. Reaction R07280. No gene is listed for this step.
5) New starting compound: D-Ribulose 5-phosphate => L-3,4-Dihydroxybutan-2-one 4-phosphate. D-Ribulose 5-phosphate <=> L-3,4-Dihydroxybutan-2-one 4-phosphate + Formate (R07281, EC 4.1.99.12). Catalysed by 3,4-dihydroxy 2-butanone 4-phosphate synthase: ribB (MWSIV6_0040).
6) 5-Amino-6-(1-D-ribitylamino)uracil + L-3,4-Dihydroxybutan-2-one 4-phosphate => 6,7-Dimethyl-8-(D-ribityl)lumazine. 5-Amino-6-(1-D-ribitylamino)uracil + L-3,4-Dihydroxybutan-2-one 4-phosphate <=> 6,7-Dimethyl-8-(D-ribityl)lumazine + 2 H2O + Orthophosphate (R04457, EC 2.5.1.78). Catalysed by 6,7-dimethyl-8-ribityllumazine synthase: ribH (MWSIV6_1770).
7) 6,7-Dimethyl-8-(D-ribityl)lumazine => Riboflavin. 2 6,7-Dimethyl-8-(D-ribityl)lumazine <=> Riboflavin + 5-Amino-6-(1-D-ribitylamino)uracil (R00066, EC 2.5.1.9). Catalysed by riboflavin synthase: ribC (MWSIV6_0549).
8) Riboflavin => FMN. Reaction R00549. No gene is listed for this step.
9) FMN => FAD. ATP + FMN <=> Diphosphate + FAD (R00161, EC 2.7.7.2). Catalysed by FAD synthetase: ribL (MWSIV6_1220).

## Further reactions
* GTP => 2-Amino-5-formylamino-6-(5-phospho-D-ribosylamino)pyrimidin-4(3H)-one. GTP + 3 H2O <=> 2-Amino-5-formylamino-6-(5-phospho-D-ribosylamino)pyrimidin-4(3H)-one + 2 Orthophosphate (R07306, EC 3.5.4.29). Catalysed by GTP cyclohydrolase IIa: gch3 (MWSIV6_1403).
* 2-Amino-5-formylamino-6-(5-phospho-D-ribosylamino)pyrimidin-4(3H)-one => 2,5-Diamino-6-(5-phospho-D-ribosylamino)pyrimidin-4(3H)-one. 2-Amino-5-formylamino-6-(5-phospho-D-ribosylamino)pyrimidin-4(3H)-one + H2O <=> 2,5-Diamino-6-(5-phospho-D-ribosylamino)pyrimidin-4(3H)-one + Formate (R09374, EC 3.5.1.102). Catalysed by 2-amino-5-formylamino-6-ribosylaminopyrimidin-4(3H)-one 5'-monophosphate deformylase: arfB (MWSIV6_1023).
* Riboflavin => FMN. CTP + Riboflavin <=> CDP + FMN (R08574, EC 2.7.1.161). Catalysed by riboflavin kinase, archaea type: ribK (MWSIV6_0041).
* Dimethylallyl phosphate + Reduced FMN => Prenylated FMNH2. Dimethylallyl phosphate + Reduced FMN <=> Prenylated FMNH2 + Orthophosphate (R11225, EC 2.5.1.129). Catalysed by flavin prenyltransferase: ubiX (MWSIV6_0562).
